Organism: Algoriphagus chordae. Proteins placed by automatic annotation (unreviewed entries).

Sub-pathway: 2-hydroxy-3-oxobutyl phosphate from D-ribulose 5-phosphate
Step 1 of 1: 3,4-dihydroxy-2-butanone-4-phosphate synthase (EC 4.1.99.12); GTP cyclohydrolase II (EC 3.5.4.25). Genes: ribBA (LV85_02504, A0A2W7SJR1)
  D-ribulose 5-phosphate = (2S)-2-hydroxy-3-oxobutyl phosphate + formate + H(+) [RHEA:18457]
  GTP + 4 H2O = 2,5-diamino-6-hydroxy-4-(5-phosphoribosylamino)-pyrimidine + formate + 2 phosphate + 3 H(+) [RHEA:23704]

Sub-pathway: 5-amino-6-(D-ribitylamino)uracil from GTP
Step 2 of 4: diaminohydroxyphosphoribosylaminopyrimidine deaminase (EC 3.5.4.26); 5-amino-6-(5-phosphoribosylamino)uracil reductase (EC 1.1.1.193). Genes: LV85_00121 (A0A2W7RAF3)
  2,5-diamino-6-hydroxy-4-(5-phosphoribosylamino)-pyrimidine + H2O + H(+) = 5-amino-6-(5-phospho-D-ribosylamino)uracil + NH4(+) [RHEA:21868]
  5-amino-6-(5-phospho-D-ribitylamino)uracil + NADP(+) = 5-amino-6-(5-phospho-D-ribosylamino)uracil + NADPH + H(+) [RHEA:17845]

Sub-pathway: riboflavin from 2-hydroxy-3-oxobutyl phosphate and 5-amino-6-(D-ribitylamino)uracil
Step 1 of 2: 6,7-dimethyl-8-ribityllumazine synthase (EC 2.5.1.78). Genes: ribH (LV85_02032, A0A2W7R3A3)
  (2S)-2-hydroxy-3-oxobutyl phosphate + 5-amino-6-(D-ribitylamino)uracil = 6,7-dimethyl-8-(1-D-ribityl)lumazine + phosphate + 2 H2O + H(+) [RHEA:26152]

Pathway: riboflavin biosynthesis (cofactor biosynthesis) in Algoriphagus chordae.
